Staphyloxanthin biosynthesis in Corynebacterium appendicis CIP 107643

Class: Carotenoid biosynthesis. Proteins placed by automatic annotation (unreviewed entries).

Other members. Genes: SAMN05444817_105107 (A0A1N7JBB7)
